Clusters of the STRING functional association network
Organism: Bombyx mori

Small nuclear ribonucleoprotein complex: H9ISL7_BOMMO, H9IU99_BOMMO, H9IUG8_BOMMO, H9IX42_BOMMO, H9IYV8_BOMMO, H9J0G7_BOMMO, H9J1P2_BOMMO, H9J2G2_BOMMO, H9J2V3_BOMMO, H9J4Y3_BOMMO, H9J571_BOMMO, H9J5N3_BOMMO, Spx, H9J8J6_BOMMO, H9J9Q2_BOMMO, H9JA13_BOMMO, H9JB76_BOMMO, H9JBF6_BOMMO, H9JBK1_BOMMO, H9JBK2_BOMMO, H9JC23_BOMMO, H9JD02_BOMMO, H9JEK7_BOMMO, H9JEN1_BOMMO, H9JEZ1_BOMMO, H9JGY1_BOMMO, H9JGY2_BOMMO, H9JHB4_BOMMO, H9JHB7_BOMMO, LSM3, H9JIF7_BOMMO, H9JJW5_BOMMO, Phf5a, H9JKA5_BOMMO, H9JMH0_BOMMO, H9JQW5_BOMMO, H9JQY2_BOMMO, SNF, H9JRK3_BOMMO, H9JRN1_BOMMO, H9JRR1_BOMMO, H9JTU5_BOMMO, H9JTV5_BOMMO, H9JU88_BOMMO, Q1HPQ7_BOMMO, Q2F679_BOMMO
Mixed, incl. 5 nucleotidase family, and ADP signalling through P2Y purinoceptor 1: H9IV95_BOMMO, H9J1I6_BOMMO, H9J1X0_BOMMO, CTL4, H9J9H8_BOMMO, H9JF77_BOMMO, BBXB4
Small nuclear ribonucleoprotein complex: H9ISL7_BOMMO, H9IU99_BOMMO, H9IUG8_BOMMO, H9IYV8_BOMMO, H9J0G7_BOMMO, H9J1P2_BOMMO, H9J2G2_BOMMO, H9J2V3_BOMMO, H9J4Y3_BOMMO, H9J571_BOMMO, H9J5N3_BOMMO, Spx, H9J8J6_BOMMO, H9JA13_BOMMO, H9JBF6_BOMMO, H9JD02_BOMMO, H9JEK7_BOMMO, H9JEN1_BOMMO, H9JEZ1_BOMMO, H9JGY1_BOMMO, H9JGY2_BOMMO, H9JHB4_BOMMO, H9JHB7_BOMMO, H9JIF7_BOMMO, H9JJW5_BOMMO, Phf5a, H9JKA5_BOMMO, H9JMH0_BOMMO, H9JQW5_BOMMO, H9JQY2_BOMMO, SNF, H9JRR1_BOMMO, H9JTU5_BOMMO, H9JU88_BOMMO, Q1HPQ7_BOMMO
Mixed, incl. Cell-cell adhesion mediated by cadherin, and Adherens junction: H9IY29_BOMMO, H9IZR3_BOMMO, H9J0B3_BOMMO, 2cad, H9J0B5_BOMMO, H9J0B6_BOMMO, Lix1, H9J255_BOMMO, H9J2B6_BOMMO, H9J3H3_BOMMO, H9J3H4_BOMMO, H9J5A6_BOMMO, H9J5A7_BOMMO, H9J770_BOMMO, H9J7U1_BOMMO, H9J7X4_BOMMO, H9J7X5_BOMMO, H9J889_BOMMO, H9JDM4_BOMMO, H9JIW4_BOMMO, H9JJ46_BOMMO, H9JJQ7_BOMMO, 1cad, H9JL66_BOMMO, H9JL78_BOMMO, H9JL79_BOMMO, H9JLP9_BOMMO, H9JLQ0_BOMMO, H9JLQ1_BOMMO, H9JLY3_BOMMO, H9JLZ0_BOMMO, H9JM15_BOMMO, H9JM16_BOMMO, H9JM45_BOMMO, H9JM47_BOMMO, H9JMX1_BOMMO, H9JNL0_BOMMO, H9JPH3_BOMMO, H9JQT2_BOMMO, H9JQT3_BOMMO, H9JQT4_BOMMO, H9JR01_BOMMO, H9JR03_BOMMO, H9JR04_BOMMO, H9JR05_BOMMO, H9JS24_BOMMO, H9JUC5_BOMMO, H9JVL0_BOMMO, H9JVQ3_BOMMO, Btr175, H9JVQ5_BOMMO, H9JW17_BOMMO, H9JW18_BOMMO, CCM, H9JYB0_BOMMO
Mixed, incl. Cell-cell adhesion mediated by cadherin, and Adherens junction: H9IY29_BOMMO, H9IZR3_BOMMO, H9J0B3_BOMMO, 2cad, H9J0B5_BOMMO, H9J0B6_BOMMO, Lix1, H9J255_BOMMO, H9J2B6_BOMMO, H9J3H3_BOMMO, H9J3H4_BOMMO, H9J5A6_BOMMO, H9J5A7_BOMMO, H9J770_BOMMO, H9J7U1_BOMMO, H9J7X4_BOMMO, H9J7X5_BOMMO, H9J889_BOMMO, H9JDM4_BOMMO, H9JIW4_BOMMO, H9JJ46_BOMMO, H9JJQ7_BOMMO, 1cad, H9JL66_BOMMO, H9JL78_BOMMO, H9JL79_BOMMO, H9JLP9_BOMMO, H9JLQ0_BOMMO, H9JLQ1_BOMMO, H9JLY3_BOMMO, H9JLZ0_BOMMO, H9JM15_BOMMO, H9JM16_BOMMO, H9JM45_BOMMO, H9JM47_BOMMO, H9JMX1_BOMMO, H9JNL0_BOMMO, H9JPH3_BOMMO, H9JQT2_BOMMO, H9JQT3_BOMMO, H9JQT4_BOMMO, H9JS24_BOMMO, H9JUC5_BOMMO, H9JVL0_BOMMO, H9JW17_BOMMO, H9JW18_BOMMO, H9JYB0_BOMMO
Cell-cell adhesion mediated by cadherin, and Adherens junction: H9IY29_BOMMO, H9IZR3_BOMMO, H9J0B3_BOMMO, 2cad, H9J0B5_BOMMO, H9J0B6_BOMMO, Lix1, H9J255_BOMMO, H9J3H3_BOMMO, H9J3H4_BOMMO, H9J5A6_BOMMO, H9J5A7_BOMMO, H9J770_BOMMO, H9J7U1_BOMMO, H9J7X5_BOMMO, H9J889_BOMMO, H9JJ46_BOMMO, 1cad, H9JL66_BOMMO, H9JL78_BOMMO, H9JL79_BOMMO, H9JLP9_BOMMO, H9JLQ0_BOMMO, H9JLQ1_BOMMO, H9JLY3_BOMMO, H9JLZ0_BOMMO, H9JM15_BOMMO, H9JM16_BOMMO, H9JM45_BOMMO, H9JM47_BOMMO, H9JMX1_BOMMO, H9JNL0_BOMMO, H9JQT2_BOMMO, H9JQT3_BOMMO, H9JQT4_BOMMO, H9JS24_BOMMO, H9JUC5_BOMMO, H9JVL0_BOMMO, H9JW17_BOMMO, H9JW18_BOMMO, H9JYB0_BOMMO
Cell-cell adhesion mediated by cadherin, and Adherens junction: H9IY29_BOMMO, H9IZR3_BOMMO, H9J0B3_BOMMO, 2cad, H9J0B5_BOMMO, H9J0B6_BOMMO, Lix1, H9J255_BOMMO, H9J5A6_BOMMO, H9J5A7_BOMMO, H9J770_BOMMO, H9J7U1_BOMMO, H9J7X5_BOMMO, H9J889_BOMMO, H9JJ46_BOMMO, 1cad, H9JL66_BOMMO, H9JL78_BOMMO, H9JL79_BOMMO, H9JLP9_BOMMO, H9JLQ0_BOMMO, H9JLQ1_BOMMO, H9JLY3_BOMMO, H9JLZ0_BOMMO, H9JM45_BOMMO, H9JM47_BOMMO, H9JMX1_BOMMO, H9JNL0_BOMMO, H9JQT2_BOMMO, H9JQT3_BOMMO, H9JQT4_BOMMO, H9JS24_BOMMO, H9JUC5_BOMMO, H9JW17_BOMMO, H9JW18_BOMMO, H9JYB0_BOMMO
Mixed, incl. Cell-cell adhesion mediated by cadherin, and Catenin complex: H9IZR3_BOMMO, H9J0B3_BOMMO, 2cad, H9J0B5_BOMMO, H9J0B6_BOMMO, Lix1, H9J255_BOMMO, H9J5A6_BOMMO, H9J5A7_BOMMO, H9J770_BOMMO, H9J889_BOMMO, 1cad, H9JL66_BOMMO, H9JL78_BOMMO, H9JL79_BOMMO, H9JLP9_BOMMO, H9JLQ0_BOMMO, H9JLQ1_BOMMO, H9JM45_BOMMO, H9JM47_BOMMO, H9JNL0_BOMMO, H9JQT2_BOMMO, H9JQT3_BOMMO, H9JQT4_BOMMO, H9JS24_BOMMO, H9JUC5_BOMMO, H9JW17_BOMMO, H9JW18_BOMMO, H9JYB0_BOMMO
Mixed, incl. Catenin complex, and Cadherin repeats.: H9J0B3_BOMMO, 2cad, H9J0B6_BOMMO, H9J5A6_BOMMO, H9J5A7_BOMMO, H9J770_BOMMO, H9J889_BOMMO, 1cad, H9JL66_BOMMO, H9JL78_BOMMO, H9JL79_BOMMO, H9JLQ0_BOMMO, H9JQT2_BOMMO, H9JQT3_BOMMO, H9JQT4_BOMMO, H9JUC5_BOMMO
Catenin complex, and Cadherin repeats.: H9J0B3_BOMMO, 2cad, H9J770_BOMMO, H9J889_BOMMO, 1cad, H9JL66_BOMMO, H9JLQ0_BOMMO, H9JQT2_BOMMO, H9JQT3_BOMMO, H9JQT4_BOMMO, H9JUC5_BOMMO
U2 snRNP, and snRNA binding: H9ISL7_BOMMO, H9IU99_BOMMO, H9IUG8_BOMMO, H9IYV8_BOMMO, H9J0G7_BOMMO, H9J2V3_BOMMO, H9J4Y3_BOMMO, H9J571_BOMMO, H9J5N3_BOMMO, Spx, H9JA13_BOMMO, H9JBF6_BOMMO, H9JEN1_BOMMO, H9JEZ1_BOMMO, H9JHB7_BOMMO, Phf5a, H9JKA5_BOMMO, H9JMH0_BOMMO, H9JQW5_BOMMO, H9JQY2_BOMMO, SNF, H9JTU5_BOMMO, H9JU88_BOMMO, Q1HPQ7_BOMMO
Catenin complex, and Embryonic body morphogenesis: H9J0B3_BOMMO, 2cad, H9J889_BOMMO, H9JQT2_BOMMO, H9JQT3_BOMMO, H9JQT4_BOMMO
Cell-cell adhesion mediated by cadherin, and Limb expression 1: H9IZR3_BOMMO, Lix1, H9J255_BOMMO, H9JLP9_BOMMO, H9JLQ1_BOMMO, H9JM45_BOMMO, H9JM47_BOMMO, H9JNL0_BOMMO, H9JS24_BOMMO, H9JW17_BOMMO, H9JW18_BOMMO, H9JYB0_BOMMO
Microtubule cytoskeleton organization involved in establishment of planar polarity, and Regulation of protein binding: H9JLP9_BOMMO, H9JLQ1_BOMMO, H9JM45_BOMMO, H9JM47_BOMMO, H9JNL0_BOMMO
U2 snRNP, and Sm domain: H9ISL7_BOMMO, H9IU99_BOMMO, H9IUG8_BOMMO, H9J0G7_BOMMO, H9J2V3_BOMMO, H9J4Y3_BOMMO, H9J571_BOMMO, H9J5N3_BOMMO, Spx, H9JBF6_BOMMO, H9JEZ1_BOMMO, H9JHB7_BOMMO, Phf5a, H9JKA5_BOMMO, H9JMH0_BOMMO, SNF, H9JU88_BOMMO, Q1HPQ7_BOMMO
Mixed, incl. Cadherin repeats., and BED zinc finger: H9IY29_BOMMO, H9J7U1_BOMMO, H9J7X5_BOMMO, H9JJ46_BOMMO, H9JLY3_BOMMO, H9JLZ0_BOMMO, H9JMX1_BOMMO
Mixed, incl. Fibroblast growth factor receptor binding, and Cadherin repeats.: H9J3H3_BOMMO, H9J3H4_BOMMO, H9JM15_BOMMO, H9JM16_BOMMO, H9JVL0_BOMMO
U4 snRNP, and Sm domain: H9J0G7_BOMMO, H9J2V3_BOMMO, H9J4Y3_BOMMO, H9J571_BOMMO, H9JMH0_BOMMO, H9JU88_BOMMO, Q1HPQ7_BOMMO
Metabolism of xenobiotics by cytochrome P450, and UDP-glucoronosyl and UDP-glucosyl transferase: UGT2, UGT33D8, UGT47A1, H9ITZ3_BOMMO, H9IU46_BOMMO, H9IUE5_BOMMO, UGT41A1, UGT48C1, H9J0E3_BOMMO, UGT41A2, UGT41A3, H9J329_BOMMO, H9J730_BOMMO, UGT39C1, UGT39B1, H9J8E4_BOMMO, H9J991_BOMMO, H9JCT0_BOMMO, H9JDS4_BOMMO, H9JDZ2_BOMMO, H9JFA6_BOMMO, UGT43B1, H9JI93_BOMMO, H9JI97_BOMMO, UGT40B1, H9JKP8_BOMMO, UGT10100, UGT10286, H9JL86_BOMMO, UGT10288, UGT10289B, UGT40A1, UGT46A1, H9JLN3_BOMMO, H9JN16_BOMMO, H9JN18_BOMMO, H9JP33_BOMMO, H9JQT7_BOMMO, H9JTM8_BOMMO, H9JTT1_BOMMO, H9JV01_BOMMO, UGT013830, UGT33D2, UGT33D3, UGT340C2, UGT33K1, UGT33Q1, H9JWE5_BOMMO, UGT33D6, UGT33D7, H9JWE8_BOMMO, H9JX73_BOMMO, H9JYH9_BOMMO, UGT42A2, ae13, Q5CCL6_BOMMO
UDP-glucoronosyl and UDP-glucosyl transferase, and Arachidonic acid metabolism: UGT2, UGT47A1, H9ITZ3_BOMMO, UGT48C1, H9J0E3_BOMMO, UGT41A2, UGT41A3, UGT39C1, UGT39B1, H9J8E4_BOMMO, H9J991_BOMMO, H9JCT0_BOMMO, H9JDZ2_BOMMO, H9JFA6_BOMMO, H9JKP8_BOMMO, H9JL86_BOMMO, UGT10288, UGT10289B, UGT46A1, H9JLN3_BOMMO, H9JV01_BOMMO, UGT013830, UGT33D2, UGT33D3, UGT340C2, UGT33K1, UGT33Q1, UGT33D6, UGT33D7, H9JWE8_BOMMO, H9JX73_BOMMO, H9JYH9_BOMMO, Q5CCL6_BOMMO
Metabolism of xenobiotics by cytochrome P450, and prostaglandin-E synthase activity: UGT47A1, H9ITZ3_BOMMO, H9J0E3_BOMMO, UGT41A2, UGT41A3, UGT39C1, UGT39B1, H9J8E4_BOMMO, H9J991_BOMMO, H9JDZ2_BOMMO, H9JFA6_BOMMO, UGT10288, UGT10289B, UGT46A1, H9JV01_BOMMO, UGT013830, UGT33D2, UGT33D3, UGT340C2, UGT33K1, UGT33Q1, UGT33D6, UGT33D7, H9JWE8_BOMMO, H9JX73_BOMMO, H9JYH9_BOMMO, Q5CCL6_BOMMO
Metabolism of xenobiotics by cytochrome P450, and prostaglandin-E synthase activity: UGT47A1, H9ITZ3_BOMMO, H9J0E3_BOMMO, UGT41A2, UGT41A3, UGT39B1, H9J8E4_BOMMO, H9J991_BOMMO, H9JDZ2_BOMMO, H9JFA6_BOMMO, UGT10288, UGT10289B, H9JV01_BOMMO, UGT013830, UGT33D2, UGT33D3, UGT340C2, UGT33D6, H9JX73_BOMMO, H9JYH9_BOMMO, Q5CCL6_BOMMO
Arachidonic acid metabolism, and Cellular glucuronidation: H9ITZ3_BOMMO, H9J0E3_BOMMO, UGT41A2, H9J991_BOMMO, H9JDZ2_BOMMO, H9JFA6_BOMMO, H9JV01_BOMMO, UGT33D2, UGT33D6, H9JX73_BOMMO, Q5CCL6_BOMMO
prostaglandin-E synthase activity, and Vitamin K metabolic process: H9ITZ3_BOMMO, H9J0E3_BOMMO, H9JDZ2_BOMMO, H9JFA6_BOMMO, H9JV01_BOMMO, Q5CCL6_BOMMO
UDP-glucoronosyl and UDP-glucosyl transferase, and Myo-inositol oxygenase: UGT41A3, H9J8E4_BOMMO, UGT10289B, UGT33D3, UGT340C2, H9JYH9_BOMMO
UDP-glycosyltransferase family, conserved site, and Glycosyltransferase family 28 C-terminal domain: UGT2, UGT48C1, H9JCT0_BOMMO, H9JL86_BOMMO, H9JLN3_BOMMO
Mixed, incl. Glycosyltransferase family 28 C-terminal domain, and Glycosyltransferase family 10 (fucosyltransferase) C-term: H9IU46_BOMMO, H9IUE5_BOMMO, UGT41A1, H9J329_BOMMO, H9J730_BOMMO, H9JDS4_BOMMO, UGT43B1, H9JI93_BOMMO, H9JI97_BOMMO, UGT40B1, UGT40A1, H9JN16_BOMMO, H9JN18_BOMMO, H9JP33_BOMMO, H9JQT7_BOMMO, H9JTM8_BOMMO, H9JTT1_BOMMO, H9JWE5_BOMMO, UGT42A2
Mixed, incl. Glycosyltransferase family 28 C-terminal domain, and Carboxylesterase, type B: H9IU46_BOMMO, H9IUE5_BOMMO, UGT41A1, H9J730_BOMMO, H9JDS4_BOMMO, UGT43B1, UGT40B1, UGT40A1, H9JN16_BOMMO, H9JQT7_BOMMO, H9JTT1_BOMMO, H9JWE5_BOMMO, UGT42A2
Mixed, incl. Glycosyltransferase family 28 C-terminal domain, and Carboxylesterase, type B: H9IU46_BOMMO, H9IUE5_BOMMO, UGT41A1, UGT43B1, UGT40A1, H9JQT7_BOMMO, H9JWE5_BOMMO
Mixed, incl. Fasciculation of motor neuron axon, and Assembly and cell surface presentation of NMDA receptors: BmorCPH5, BmorCPR23, BmorCPR34, BmorCPR99, BmorCPR132, H9J061_BOMMO, H9J0J2_BOMMO, H9JIG5_BOMMO, H9JIG6_BOMMO, H9JIG7_BOMMO, H9JIG8_BOMMO, H9JJW0_BOMMO, H9JK65_BOMMO, Gcy, H9JKZ5_BOMMO, H9JLH0_BOMMO, H9JLH1_BOMMO, H9JLH2_BOMMO, H9JLH3_BOMMO, UGT46A2, H9JMU8_BOMMO, H9JT80_BOMMO, H9JU59_BOMMO, H9JYH8_BOMMO
Mixed, incl. Fasciculation of motor neuron axon, and Assembly and cell surface presentation of NMDA receptors: BmorCPH5, BmorCPR23, BmorCPR34, BmorCPR99, H9J0J2_BOMMO, H9JIG5_BOMMO, H9JIG6_BOMMO, H9JIG7_BOMMO, H9JIG8_BOMMO, H9JJW0_BOMMO, Gcy, H9JLH0_BOMMO, H9JLH1_BOMMO, H9JLH2_BOMMO, H9JLH3_BOMMO, UGT46A2, H9JT80_BOMMO
Fasciculation of motor neuron axon: H9J0J2_BOMMO, H9JLH0_BOMMO, H9JLH1_BOMMO, H9JLH2_BOMMO, H9JLH3_BOMMO
Mixed, incl. PI3K events in ERBB4 signaling, and Positive regulation of NF-kappaB transcription factor activity: BmorCPH5, BmorCPR23, BmorCPR34, BmorCPR99, H9JJW0_BOMMO, Gcy, UGT46A2, H9JT80_BOMMO
Mixed, incl. Nitric oxide binding, and Positive regulation of mitochondrial fission: H9J061_BOMMO, H9JK65_BOMMO, H9JKZ5_BOMMO, H9JMU8_BOMMO, H9JU59_BOMMO, H9JYH8_BOMMO
U2 snRNP: H9ISL7_BOMMO, H9IU99_BOMMO, H9J5N3_BOMMO, Spx, H9JBF6_BOMMO, Phf5a
Mixed, incl. GID complex, and Guanylate-binding protein, N-terminal domain: E5LAN2_BOMMO, H9IT36_BOMMO, H9IU37_BOMMO, H9IU63_BOMMO, H9IU72_BOMMO, H9IUL7_BOMMO, H9IWE6_BOMMO, H9IXP9_BOMMO, H9IY97_BOMMO, H9IYT8_BOMMO, H9J236_BOMMO, H9J237_BOMMO, H9J261_BOMMO, H9J262_BOMMO, H9J3C5_BOMMO, Vlg, H9J3Q6_BOMMO, H9J3Q8_BOMMO, H9J3Q9_BOMMO, H9J4K9_BOMMO, H9J4L0_BOMMO, H9J5B6_BOMMO, H9J8A0_BOMMO, H9J8K0_BOMMO, H9J8K1_BOMMO, H9J8L9_BOMMO, H9JA24_BOMMO, H9JC39_BOMMO, H9JDG9_BOMMO, H9JFA7_BOMMO, H9JGA1_BOMMO, H9JGA2_BOMMO, H9JGF9_BOMMO, H9JH99_BOMMO, H9JIH2_BOMMO, H9JIM4_BOMMO, H9JIM5_BOMMO, H9JIX3_BOMMO, H9JJ75_BOMMO, H9JPJ3_BOMMO, H9JPJ4_BOMMO, H9JQ17_BOMMO, H9JQ50_BOMMO, H9JQW0_BOMMO, H9JS28_BOMMO, H9JS29_BOMMO, H9JSZ1_BOMMO, H9JTC3_BOMMO, H9JW64_BOMMO, H9JWX3_BOMMO, H9JWX7_BOMMO, H9JX35_BOMMO, H9JX87_BOMMO, H9JX88_BOMMO, Yipf6, Q2F625_BOMMO, Q6SA01_BOMMO
Mixed, incl. GID complex, and Yip1 domain: E5LAN2_BOMMO, H9IT36_BOMMO, H9IU63_BOMMO, H9IUL7_BOMMO, H9IWE6_BOMMO, H9IXP9_BOMMO, H9IY97_BOMMO, H9J3C5_BOMMO, Vlg, H9J3Q6_BOMMO, H9J3Q8_BOMMO, H9J3Q9_BOMMO, H9J4K9_BOMMO, H9J4L0_BOMMO, H9J5B6_BOMMO, H9J8K0_BOMMO, H9J8K1_BOMMO, H9JA24_BOMMO, H9JC39_BOMMO, H9JDG9_BOMMO, H9JFA7_BOMMO, H9JGA1_BOMMO, H9JGA2_BOMMO, H9JGF9_BOMMO, H9JH99_BOMMO, H9JIH2_BOMMO, H9JJ75_BOMMO, H9JQ17_BOMMO, H9JQW0_BOMMO, H9JS28_BOMMO, H9JS29_BOMMO, H9JSZ1_BOMMO, H9JTC3_BOMMO, H9JWX3_BOMMO, H9JWX7_BOMMO, H9JX35_BOMMO, Yipf6, Q2F625_BOMMO, Q6SA01_BOMMO
Mixed, incl. GID complex, and Yip1 domain: H9IU63_BOMMO, H9IUL7_BOMMO, H9IY97_BOMMO, H9J3Q8_BOMMO, H9J3Q9_BOMMO, H9J5B6_BOMMO, H9J8K0_BOMMO, H9J8K1_BOMMO, H9JA24_BOMMO, H9JC39_BOMMO, H9JDG9_BOMMO, H9JFA7_BOMMO, H9JGA1_BOMMO, H9JGA2_BOMMO, H9JIH2_BOMMO, H9JJ75_BOMMO, H9JQ17_BOMMO, H9JQW0_BOMMO, H9JSZ1_BOMMO, H9JTC3_BOMMO, H9JWX7_BOMMO, H9JX35_BOMMO, Yipf6, Q2F625_BOMMO, Q6SA01_BOMMO
GID complex, and CT11-RanBPM: H9IY97_BOMMO, H9J3Q8_BOMMO, H9J3Q9_BOMMO, H9J8K0_BOMMO, H9J8K1_BOMMO, H9JC39_BOMMO, H9JGA1_BOMMO, H9JGA2_BOMMO, H9JQ17_BOMMO, Q2F625_BOMMO
C-terminal to LisH motif., and GID complex: H9IY97_BOMMO, H9J3Q8_BOMMO, H9JC39_BOMMO, H9JQ17_BOMMO, Q2F625_BOMMO
